RNA processing > RNA surveillance > mRNA deadenylation-dependent decay > exoribonuclease (SOV)
Schrenkiella parvula, MapMan bin assignment (PLAZA 5.0)

Identifier: 16.4.2.7
Parent bin: RNA processing > RNA surveillance > mRNA deadenylation-dependent decay

Genes assigned to this bin (1):
- Sp5g32850
